EMBL GEMs Cellulomonas fimi ATCC 484: Valine, leucine and isoleucine degradation
Organism: Cellulomonas fimi ATCC 484
3 reactions and 1 gene.
The model file names no subsystems; reactions are grouped by the subsystem or pathway that their identifiers have in BiGG, VMH, KEGG or MetaCyc, so a group may be only a fragment of its pathway.

1. 2 Methylprop 2 enoyl CoA  2 Methylbut 2 enoyl CoA, EC 4.2.1.17
   H2O + Trans-2-Methylbut-2-enoyl-CoA <-> (S)-3-Hydroxy-2-methylbutyryl-CoA  (cytosol)

2. 3 hydroxyacyl CoA dehydrogenase  2 Methylacetoacetyl CoA, EC 1.1.1.35
   Nicotinamide adenine dinucleotide + (S)-3-Hydroxy-2-methylbutyryl-CoA <-> H+ + Nicotinamide adenine dinucleotide - reduced + 2-Methyl-3-acetoacetyl-CoA  (cytosol)

3. 2-Methylacetyl-CoA thiolase, EC 2.3.1.9
   Coenzyme A + 2-Methyl-3-acetoacetyl-CoA -> Acetyl-CoA + Propanoyl-CoA  (cytosol)
   Genes: WP_013771779.1